Organism: Manihot esculenta
Source: MapMan bin assignment (MapMan store resource 540)

Genes assigned to this bin (1):
- LOC110605284 (probable manganese-transporting ATPase PDR2)

MapMan bin: Solute transport > primary active transport > P-type ATPase superfamily > P5 family > P5-type cation-transporting ATPase (MIA)
Identifier: 24.1.2.5.1
Parent bin: Solute transport > primary active transport > P-type ATPase superfamily > P5 family
